L-leucine biosynthesis in Lentilactobacillus kefiri

Class: Amino-acid biosynthesis. Proteins placed by automatic annotation (unreviewed entries).

Sub-pathway: L-leucine from 3-methyl-2-oxobutanoate
Step 4 of 4: branched-chain-amino-acid transaminase (EC 2.6.1.42). Genes: ilvE (LKE01_06270, A0A511DU56)
  L-isoleucine + 2-oxoglutarate = (S)-3-methyl-2-oxopentanoate + L-glutamate [RHEA:24801]
  L-leucine + 2-oxoglutarate = 4-methyl-2-oxopentanoate + L-glutamate [RHEA:18321]
  L-valine + 2-oxoglutarate = 3-methyl-2-oxobutanoate + L-glutamate [RHEA:24813]
